EMBL GEMs Stackebrandtia nassauensis DSM 44728: Oxidative Phosphorylation
Organism: Stackebrandtia nassauensis DSM 44728
21 reactions and 37 genes.
The model file names no subsystems; reactions are grouped by the subsystem or pathway that their identifiers have in BiGG, VMH, KEGG or MetaCyc, so a group may be only a fragment of its pathway.

reaction | equation | compartment | EC | gene rule | PMID
CA2abc: Calcium transport via ABC system | ATP [cytosol] + H2O [cytosol] + Calcium [extracellular space] -> ADP [cytosol] + Calcium [cytosol] + H+ [cytosol] + Phosphate [cytosol] | several | 3.6.3.8 | - | -
CYTBD: Cytochrome oxidase bd (ubiquinol-8: 2 protons) | 2 H+ [cytosol] + 0.5 O2 [cytosol] + Ubiquinol-8 [cytosol] -> H2O [cytosol] + Ubiquinone-8 [cytosol] + 2 H+ [extracellular space] | several | - | WP_013016307.1 and WP_013016308.1 and WP_013018948.1 and WP_013018949.1 | -
GLCDpp: Glucose dehydrogenase (ubiquinone-8 as acceptor) (periplasm) | Ubiquinone-8 [cytosol] + D-Glucose [periplasm] + H2O [periplasm] -> Ubiquinol-8 [cytosol] + D-Gluconate [periplasm] + H+ [periplasm] | several | - | WP_013019583.1 or WP_013019592.1 | -
L_LACD2: L-Lactate dehydrogenase (ubiquinone) | L-Lactate + Ubiquinone-8 -> Pyruvate + Ubiquinol-8 | cytosol | 1.1.2.3 | WP_013017630.1 or WP_013018934.1 | -
POX: Pyruvate oxidase | H2O + Pyruvate + Ubiquinone-8 -> Acetate + CO2 + Ubiquinol-8 | cytosol | - | WP_013018038.1 or WP_013018043.1 | -
NADH5: NADH dehydrogenase (ubiquinone-8 ) | H+ + NADH + Ubiquinone-8 -> NAD+ + Ubiquinol-8 | cytosol | - | WP_013015368.1 or WP_013016866.1 | -
NADPHQR2: NADPH Quinone Reductase (Ubiquinone-8) | H+ + NADPH + Ubiquinone-8 -> NADP+ + Ubiquinol-8 | cytosol | - | WP_013016801.1 or WP_013018195.1 or WP_013019270.1 | -
NADTRHD: NAD transhydrogenase | NAD+ + NADPH -> NADH + NADP+ | cytosol | 1.6.1.3 | WP_013019076.1 and WP_013019077.1 and WP_013019078.1 | -
NO3R1: Nitrate reductase (Ubiquinol-8) | 2 H+ [cytosol] + Nitrate [cytosol] + Ubiquinol-8 [cytosol] -> H2O [cytosol] + Nitrite [cytosol] + Ubiquinone-8 [cytosol] + 2 H+ [extracellular space] | several | - | WP_013020416.1 and WP_013020417.1 and WP_013020418.1 and WP_013020419.1 | -
NTRIR2x: Nitrite Reductase (NADH) | 5 H+ + 3 NADH + Nitrite -> 2 H2O + 3 NAD+ + Ammonium | cytosol | 1.7.1.4 | WP_013017968.1 and WP_013017969.1 and WP_013020373.1 | -
QRr | H+ + NADPH + Ubiquinone -> NADP+ + Ubiquinol | cytosol | - | WP_013015550.1 | -
TRDR: Thioredoxin reductase (NADPH) | H+ + NADPH + Oxidized thioredoxin -> NADP+ + Reduced thioredoxin | cytosol | 1.8.1.9 | WP_013016019.1 or WP_013017192.1 or WP_013017895.1 or WP_013021618.1 | -
CYO1a | 2 H+ [cytosol] + 2 Ferricytochrome c [cytosol] + Ubiquinol [cytosol] -> 2 H+ [extracellular space] + 2 Ferrocytochrome c C42H53FeN8O6S2 [cytosol] + Ubiquinone [cytosol] | several | - | WP_013019339.1 and WP_013019340.1 and WP_013019341.1 | -
CYO1b | 0.5 O2 + 2 Ferrocytochrome c C42H53FeN8O6S2 -> H2O + 2 Ferricytochrome c | cytosol | - | WP_013016792.1 and WP_013017677.1 and WP_013019342.1 and WP_013019350.1 | -
L_LACD3: L-Lactate dehydrogenase (menaquinone) | L-Lactate + Menaquinone 8 -> Menaquinol 8 + Pyruvate | cytosol | 1.1.2.3 | WP_013017630.1 or WP_013018934.1 | -
NO3R2: Nitrate reductase (Menaquinol-8) | 2 H+ [cytosol] + Menaquinol 8 [cytosol] + Nitrate [cytosol] -> H2O [cytosol] + Menaquinone 8 [cytosol] + Nitrite [cytosol] + 2 H+ [extracellular space] | several | - | WP_013020416.1 and WP_013020417.1 and WP_013020418.1 and WP_013020419.1 | -
NADH10: NADH dehydrogenase (menaquinone-8 & 0 protons) | H+ + Menaquinone 8 + NADH -> Menaquinol 8 + NAD+ | cytosol | - | WP_013015368.1 or WP_013016866.1 | -
NADPHQR3: NADPH Quinone Reductase (Menaquinone-8) | H+ + Menaquinone 8 + NADPH -> Menaquinol 8 + NADP+ | cytosol | - | WP_013019270.1 | -
NADH9: NADH dehydrogenase (demethylmenaquinone-8 & 0 protons) | 2-Demethylmenaquinone 8 + H+ + NADH -> 2-Demethylmenaquinol 8 + NAD+ | cytosol | - | WP_013015368.1 or WP_013016866.1 | -
TMAOR2e: Trimethylamine N-oxide reductase (demethylmenaquinol 8) | 2-Demethylmenaquinol 8 [cytosol] + H+ [extracellular space] + Trimethylamine N-oxide [extracellular space] -> 2-Demethylmenaquinone 8 [cytosol] + H2O [extracellular space] + Trimethylamine [extracellular space] | several | - | - | -
NADPHQR4: NADPH Quinone Reductase (2-Demethylmenaquinone-8) | 2-Demethylmenaquinone 8 + H+ + NADPH -> 2-Demethylmenaquinol 8 + NADP+ | cytosol | - | WP_013019270.1 | -